Vesicle trafficking > multi-pathway trafficking regulation > target membrane fusion > regulation > regulatory ATPase (NSF/SEC18)
Lotus japonicus, MapMan bin assignment (MapMan store resource 543)

Identifier: 22.5.3.2.4
Parent bin: Vesicle trafficking > multi-pathway trafficking regulation > target membrane fusion > regulation

Genes assigned to this bin (1):
- lotjagi4g1v0055600
